Nitrate reduction (assimilation) in Streptosporangium sandarakinum

Class: Nitrogen metabolism. Proteins placed by automatic annotation (unreviewed entries).

Member: assimilatory sulfite reductase (ferredoxin) (EC 1.8.7.1). Genes: HDA43_006389 (A0A852V345)
  hydrogen sulfide + 6 oxidized [2Fe-2S]-[ferredoxin] + 3 H2O = sulfite + 6 reduced [2Fe-2S]-[ferredoxin] + 7 H(+) [RHEA:23132]
